Organism: Slackia exigua ATCC 700122. Proteins placed by automatic annotation (unreviewed entries).

Sub-pathway: ppGpp from GTP
Step 1 of 2: GTP diphosphokinase (EC 2.7.6.5). Genes: relA (HMPREF0762_01960, D0WJD3)
  GTP + ATP = guanosine 3'-diphosphate 5'-triphosphate + AMP [RHEA:22088]

Pathway: ppGpp biosynthesis (purine metabolism) in Slackia exigua ATCC 700122.
